Tetrahydrofolate interconversion in Segatella salivae DSM 15606

Class: One-carbon metabolism. Proteins placed by automatic annotation (unreviewed entries).

Member: glycine hydroxymethyltransferase (EC 2.1.2.1). Genes: glyA (HMPREF9420_0170, E6ML03)
  (6R)-5,10-methylene-5,6,7,8-tetrahydrofolate + glycine + H2O = (6S)-5,6,7,8-tetrahydrofolate + L-serine [RHEA:15481]
Member: methylenetetrahydrofolate reductase (NADH) (EC 1.5.1.54); methylenetetrahydrofolate reductase [NAD(P)H] (EC 1.5.1.20). Genes: metF (HMPREF9420_1109, E6MNP1)
  (6S)-5-methyl-5,6,7,8-tetrahydrofolate + NAD(+) = (6R)-5,10-methylene-5,6,7,8-tetrahydrofolate + NADH + H(+) [RHEA:19821]
Member: formate--tetrahydrofolate ligase (EC 6.3.4.3). Genes: fhs (HMPREF9420_2480, E6MSL2)
  (6S)-5,6,7,8-tetrahydrofolate + formate + ATP = (6R)-10-formyltetrahydrofolate + ADP + phosphate [RHEA:20221]
Member: methylenetetrahydrofolate dehydrogenase (NADP(+)) (EC 1.5.1.5); methenyltetrahydrofolate cyclohydrolase (EC 3.5.4.9). Genes: folD (HMPREF9420_0031, E6MKL4)
  (6R)-5,10-methylene-5,6,7,8-tetrahydrofolate + NADP(+) = (6R)-5,10-methenyltetrahydrofolate + NADPH [RHEA:22812]
  (6R)-5,10-methenyltetrahydrofolate + H2O = (6R)-10-formyltetrahydrofolate + H(+) [RHEA:23700]
